A KEGG organism pathway
Organism: Caproicibacterium amylolyticum (Prokaryotes > Bacteria > Clostridia > Caproicibacterium)
Genes are placed on KEGG's reference pathway by orthology. The organism may not use every step.

Reactions
L-Glutamate <=> Ammonia + 2-Oxoglutarate. L-Glutamate + NADP+ + H2O <=> 2-Oxoglutarate + Ammonia + NADPH + H+ (R00248, EC 1.4.1.13, 1.4.1.4). Catalysed by glutamate dehydrogenase (NADP+): gdhA (H6X83_08825); glutamate synthase (NADPH) small chain: gltA (H6X83_06525).
L-Glutamine + 2-Oxoglutarate => L-Glutamate. 2 L-Glutamate + NADP+ <=> L-Glutamine + 2-Oxoglutarate + NADPH + H+ (R00114, EC 1.4.1.13). Catalysed by glutamate synthase (NADPH) small chain: gltA.
L-Glutamate => L-Glutamine. ATP + L-Glutamate + Ammonia <=> ADP + Orthophosphate + L-Glutamine (R00253, EC 6.3.1.2). Catalysed by glutamine synthetase: H6X83_09370, H6X83_09400, H6X83_02670.
L-Glutamine => Ammonia + L-Glutamate. L-Glutamine + H2O <=> L-Glutamate + Ammonia (R00256, EC 6.3.5.5). Catalysed by carbamoyl-phosphate synthase large subunit: carB (H6X83_08805); carbamoyl-phosphate synthase small subunit: H6X83_08810.
L-Glutamine => Carbamoyl phosphate. 2 ATP + L-Glutamine + HCO3- + H2O <=> 2 ADP + Orthophosphate + L-Glutamate + Carbamoyl phosphate (R00575, EC 6.3.5.5). Catalysed by carbamoyl-phosphate synthase large subunit: carB; carbamoyl-phosphate synthase small subunit: H6X83_08810.
2-Oxoglutaramate => 2-Oxoglutarate. 2-Oxoglutaramate + H2O <=> 2-Oxoglutarate + Ammonia (R00269, EC 3.5.1.3). Catalysed by omega-amidase: H6X83_05625.
L-Glutamine => D-Glucosamine 6-phosphate. L-Glutamine + D-Fructose 6-phosphate <=> L-Glutamate + D-Glucosamine 6-phosphate (R00768, EC 2.6.1.16). Catalysed by glutamine---fructose-6-phosphate transaminase (isomerizing): glmS (H6X83_12585).
L-Glutamine => 5-Phosphoribosylamine. 5-Phosphoribosylamine + Diphosphate + L-Glutamate <=> L-Glutamine + 5-Phospho-alpha-D-ribose 1-diphosphate + H2O (R01072, EC 2.4.2.14). Catalysed by amidophosphoribosyltransferase: H6X83_08795.
2-Oxosuccinamate => Oxaloacetate. 2-Oxosuccinamate + H2O <=> Oxaloacetate + Ammonia (R00348, EC 3.5.1.3). Catalysed by omega-amidase: H6X83_05625.
L-Aspartate => Oxaloacetate. L-Aspartate + H2O + Oxygen <=> Oxaloacetate + Ammonia + Hydrogen peroxide (R00357, EC 1.4.3.16). Catalysed by L-aspartate oxidase: H6X83_02900.
L-Asparagine => L-Aspartate. L-Asparagine + H2O <=> L-Aspartate + Ammonia (R00485, EC 3.5.1.1). Catalysed by L-asparaginase: H6X83_07245.
L-Aspartate => Fumarate. L-Aspartate <=> Fumarate + Ammonia (R00490, EC 4.3.1.1). Catalysed by aspartate ammonia-lyase: H6X83_13850.
L-Aspartate <=> L-Asparagine. ATP + L-Aspartate + L-Glutamine + H2O <=> AMP + Diphosphate + L-Asparagine + L-Glutamate (R00578, EC 6.3.5.4). Catalysed by asparagine synthase (glutamine-hydrolysing): H6X83_07775, asnB (H6X83_07845), asnB (H6X83_10985).
L-Aspartate => N6-(1,2-Dicarboxyethyl)-AMP. GTP + IMP + L-Aspartate <=> GDP + Orthophosphate + N6-(1,2-Dicarboxyethyl)-AMP (R01135, EC 6.3.4.4). Catalysed by adenylosuccinate synthase: H6X83_08785.
N6-(1,2-Dicarboxyethyl)-AMP => Fumarate. N6-(1,2-Dicarboxyethyl)-AMP <=> Fumarate + AMP (R01083, EC 4.3.2.2). Catalysed by adenylosuccinate lyase: H6X83_08790.
L-Aspartate => N-Carbamoyl-L-aspartate. Carbamoyl phosphate + L-Aspartate <=> Orthophosphate + N-Carbamoyl-L-aspartate (R01397, EC 2.1.3.2). Catalysed by aspartate carbamoyltransferase catalytic subunit: pyrB (H6X83_09275); aspartate carbamoyltransferase regulatory subunit: H6X83_09270.
L-Aspartate => N-(L-Arginino)succinate. ATP + L-Citrulline + L-Aspartate <=> AMP + Diphosphate + N-(L-Arginino)succinate (R01954, EC 6.3.4.5). Catalysed by argininosuccinate synthase: H6X83_13625.
N-(L-Arginino)succinate => Fumarate. N-(L-Arginino)succinate <=> Fumarate + L-Arginine (R01086, EC 4.3.2.1). Catalysed by argininosuccinate lyase: argH (H6X83_13870).

Name of this pathway: Alanine, aspartate and glutamate metabolism - Caproicibacterium amylolyticum
KEGG pathway caml00250
Class: Metabolism > Amino acid metabolism
